Organism: Rhizobium freirei PRF 81. Proteins placed by automatic annotation (unreviewed entries).

Sub-pathway: L-alanine and anthranilate from L-kynurenine
Step 1 of 1: kynureninase (EC 3.7.1.3). Genes: kynU (RHSP_69429, N6U2R8), kynU (RHSP_56199, N6U4E0)
  L-kynurenine + H2O = anthranilate + L-alanine + H(+) [RHEA:16813]
  3-hydroxy-L-kynurenine + H2O = 3-hydroxyanthranilate + L-alanine + H(+) [RHEA:25143]

Pathway: L-kynurenine degradation (amino-acid degradation) in Rhizobium freirei PRF 81.
